EMBL GEMs Vagococcus lutrae LBD1: Folate biosynthesis
Organism: Vagococcus lutrae LBD1
3 reactions.
The model file names no subsystems; reactions are grouped by the subsystem or pathway that their identifiers have in BiGG, VMH, KEGG or MetaCyc, so a group may be only a fragment of its pathway.

1. Dihydroneopterin aldolase (DHNPA_1)
   Dihydroneopterin => Glycolaldehyde + 2 Amino 4 hydroxy 6 hydroxymethyl 7 8 dihydropteridine  (cytosol)

2. Dihydropteroate synthase (DHPS)
   4-Aminobenzoate + 2 Amino 4 hydroxy 6 hydroxymethyl 7 8 dihydropteridine => Dihydropteroate + H2O  (cytosol)

3. PABB, EC 2.6.1.85
   Chorismate + Ammonium => 4-amino-4-deoxychorismate + H2O  (cytosol)